# External stimuli response > drought > stomatal closure signalling > histone methylase (CAU1/PRMT5)

Organism: Vaccinium macrocarpon
Source: MapMan bin assignment (PLAZA 5.0)

Genes assigned to this bin (1):
- vmacro05088

Identifier: 26.5.1.1
Parent bin: External stimuli response > drought > stomatal closure signalling
